Protoheme biosynthesis in Genlisea aurea

Class: Porphyrin-containing compound metabolism. Proteins placed by automatic annotation (unreviewed entries).

Sub-pathway: protoheme from protoporphyrin-IX
Step 1 of 1: protoporphyrin ferrochelatase (EC 4.98.1.1). Genes: M569_14600 (S8C0M4), M569_01313 (S8D7M7)
  heme b + 2 H(+) = protoporphyrin IX + Fe(2+) [RHEA:22584]
